Prodigiosin biosynthesis - Streptomyces californicus
KEGG pathway scal00333
Organism: Streptomyces californicus (Prokaryotes > Bacteria > Actinomycetota > Streptomyces)
Derived from the reference map by orthology, which does not show that the pathway is active here.
Only part of this genome's gene assignments is listed here.
Class: Metabolism > Biosynthesis of other secondary metabolites

[Reactions]
- L-Prolyl-[pcp] => Pyrrole-2-carbonyl-[pcp]. L-Prolyl-[pcp] + 2 Electron-transferring flavoprotein <=> Pyrrole-2-carbonyl-[pcp] + 2 Reduced electron-transferring flavoprotein (R06747, EC 1.3.8.14). Catalysed by L-prolyl-PCP dehydrogenase: I6J39_15495.
- Malonyl-CoA => Dodecanoyl-[acyl-carrier protein]. Malonyl-CoA + Acetyl-CoA <=> Dodecanoyl-[acyl-carrier protein] (R11671). Catalysed by 3-oxoacyl-[acyl-carrier protein] reductase: fabG (I6J39_03630), fabG (I6J39_06250), I6J39_06345, I6J39_07170, I6J39_09865, I6J39_09870, I6J39_14050, I6J39_14320, I6J39_27115, I6J39_29435, I6J39_29715, I6J39_30035, fabG (I6J39_30695); [acyl-carrier-protein] S-malonyltransferase: I6J39_09310, I6J39_30595.
